One subsystem of EMBL GEMs Lactobacillus odoratitofui DSM 19909 JCM 15043, a genome-scale metabolic model of Lactobacillus odoratitofui DSM 19909 JCM 15043: 7 reactions and 5 genes.
The model file names no subsystems; reactions are grouped by the subsystem or pathway that their identifiers have in BiGG, VMH, KEGG or MetaCyc, so a group may be only a fragment of its pathway.

reaction | equation | compartment | EC | gene rule | PMID
Aldehyde dehydrogenase  aminoacetaldehyde  NAD | H2O + NAD+ + Aminoacetaldehyde → Glycine + H+ + NADH | cytosol | - | - | -
Arabinose reductase | L-Arabinose + H+ + NADPH ⇌ NADP+ + L Arabinitol | cytosol | 1.1.1.2, 1.1.1.21 | WP_054699106.1 | -
Glyoxalate carboligase | 2 Glyoxylate + H+ → CO2 + 2 Hydroxy 3 oxopropanoate | cytosol | 4.1.1.47 | WP_056946364.1 | -
2 hydroxy 3 oxopropionate reductase  NAD | (R)-Glycerate + NAD+ ⇌ H+ + NADH + 2 Hydroxy 3 oxopropanoate | cytosol | 1.1.1, 1.1.1.60 | WP_056948805.1 | -
Gluconokinase | ATP + D Gluconate → 6-Phospho-D-gluconate + ADP + H+ | cytosol | 2.7.1.12 | WP_056948981.1 | -
Methyl cis aconitase | 2-Methylcitrate ⇌ Methylisocitrate | cytosol | - | - | -
B phosphoglucomutase | Beta D glucose 6 phosphate ⇌ Beta D Glucose 1 phosphate | cytosol | 5.4.2.6 | WP_054699663.1 | -

Genes: WP_054699106.1, WP_056946364.1, WP_056948981.1, WP_056948805.1, WP_054699663.1

Subsystem: Carbohydrates and related molecules